MapMan bin: RNA processing > RNA modification > tRNA maturation > tRNA methylation > TRM8-TRM82 tRNA guanine-methyltransferase complex > component TRM8
Species: Glycine max
Database: MapMan bin assignment (MapMan store resource 533)
Identifier: 16.2.4.12.3.1
Parent bin: RNA processing > RNA modification > tRNA maturation > tRNA methylation > TRM8-TRM82 tRNA guanine-methyltransferase complex

Genes assigned to this bin (2):
- LOC100805471 (tRNA (guanine-N(7)-)-methyltransferase)
- LOC100806128 (tRNA (guanine-N(7)-)-methyltransferase)
